Pathway: IgSF CAM signaling - Cucumis sativus (cucumber)
KEGG pathway csv04517
Organism: Cucumis sativus (cucumber) (Eukaryotes > Plants > Eudicots > Cucumber family)
Derived from the reference map by orthology, which does not show that the pathway is active here.

## Genes
* 101204049: tubulin alpha-6 chain [K07374]
* 101213258: tubulin alpha-4 chain isoform X1 [K07374]
* 101217909: tubulin alpha chain [K07374]
* 101218331: tubulin alpha-3 chain [K07374]
* 101221020: tubulin alpha chain isoform X1 [K07374]
* 101204817: tubulin beta chain [K07375]
* 101209837: tubulin beta chain [K07375]
* 101210703: tubulin beta chain [K07375]
* 101218443: tubulin beta chain [K07375]
* 101219333: tubulin beta chain [K07375]
* 101220108: tubulin beta chain [K07375]
* 101221614: tubulin beta-6 chain [K07375]
* 101206346: dynein light chain 1, cytoplasmic [K10418]
* 101208065: uncharacterized protein LOC101208065 [K10418]
* 101210379: dynein light chain 2, cytoplasmic [K10418]
* 101219841: dynein light chain 1, cytoplasmic [K10418]
* 101220788: dynein light chain 1, cytoplasmic [K10418]
* 101222272: dynein light chain 1, cytoplasmic [K10418]
* 105436203: dynein light chain LC6, flagellar outer arm [K10418]
* 101208436: rac-like GTP-binding protein RAC2 [K04392]
* 101208639: rac-like GTP-binding protein ARAC7 isoform X1 [K04392]
* 101209852: rac-like GTP-binding protein ARAC7 isoform X2 [K04392]
* 101210663: rac-like GTP-binding protein ARAC8 [K04392]
* 101216083: rac-like GTP-binding protein 5 [K04392]
* 101218591: rac-like GTP-binding protein RAC13 [K04392]
* 101218715: rac-like GTP-binding protein ARAC1 [K04392]
* 101219263: rac-like GTP-binding protein RAC1 [K04392]
* 101220160: rac-like GTP-binding protein RAC2 [K04392]
* 101208983: shaggy-related protein kinase kappa isoform X2 [K03083; EC 2.7.11.26]
* 101213341: actin-related protein 2 [K17260]
* 101205075: actin-related protein 3 [K18584]
* 101212379: actin-related protein 2/3 complex subunit 1A isoform X1 [K05757]
* 101204911: actin-related protein 2/3 complex subunit 2B [K05758]
* 101219534: actin-related protein 2/3 complex subunit 2A [K05758]
* 101204449: actin-related protein 2/3 complex subunit 3 [K05756]
* 101204204: actin-related protein 2/3 complex subunit 4 isoform X1 [K05755]
* 101220748: actin-related protein 2/3 complex subunit 4 isoform X1 [K05755]
* 101219310: actin-related protein 2/3 complex subunit 5A [K05754]
* 101218403: mitogen-activated protein kinase homolog NTF6 [K04371; EC 2.7.11.24]
* 101212874: 3-phosphoinositide-dependent protein kinase 1 [K06276; EC 2.7.11.1]
* 101222979: afadin- and alpha-actinin-binding protein isoform X1 [K06085]
* 101218848: mitogen-activated protein kinase kinase 6 [K04368; EC 2.7.12.2]
